# Phenylalanine metabolism - Moellerella wisconsensis
KEGG pathway mwi00360
Organism: Moellerella wisconsensis (Prokaryotes > Bacteria > Enterobacteria > Moellerella)
Projected from a reference pathway through KEGG orthologs, so not all of it need apply to this organism.
Class: Metabolism > Amino acid metabolism

## Reactions
* Phenylpyruvate <=> L-Phenylalanine. L-Phenylalanine + 2-Oxoglutarate <=> Phenylpyruvate + L-Glutamate (R00694, EC 2.6.1.1, 2.6.1.57, 2.6.1.9). Catalysed by aspartate aminotransferase: MNY66_05085; histidinol-phosphate aminotransferase: hisC (MNY66_04325); aromatic-amino-acid transaminase: MNY66_13740.
* D-Phenylalanine => Phenylpyruvate. D-Phenylalanine + H2O + Quinone <=> Phenylpyruvate + Ammonia + Hydroquinone (R01374, EC 1.4.5.1). Catalysed by D-amino-acid dehydrogenase: MNY66_08625.
* Phenylacetaldehyde <=> Phenylacetic acid. Phenylacetaldehyde + NAD+ + H2O <=> Phenylacetic acid + NADH + H+ (R02536, EC 1.2.1.39). Catalysed by phenylacetaldehyde dehydrogenase: MNY66_13450.
* D-Phenylalanine <=> Phenylpyruvate. D-Phenylalanine + 2-Oxoglutarate <=> Phenylpyruvate + D-Glutamate (R01582, EC 2.6.1.21). Catalysed by D-alanine transaminase: MNY66_09635.
